Organism: Prunus mume
Source: PlantRegMap
Method: promoter scan with the factor's binding motif, no further support

Genes with the motif in their promoter (325):
LOC103339145, LOC103339227, LOC103327619, LOC103333564, LOC103319079, LOC103336844, LOC103320833, LOC103335911, LOC103329225, LOC103319043, LOC103327971, LOC103339110, LOC103326889, LOC103341255, LOC103332844, LOC103318852, LOC103333548, LOC103322277, LOC103343748, LOC103322444, LOC103335211, LOC103321966, LOC103335544, LOC103339084, LOC103331701,
LOC103342420, LOC103321276, LOC103335172, LOC103333570, LOC103322537, LOC103321600, LOC103319841, LOC103340419, LOC103328483, LOC103341503, LOC103332486, LOC103324140, LOC103342368, LOC103341947, LOC107880712, LOC103320577, LOC103338204, LOC103341271, LOC107881734, LOC103320894, LOC103333298, LOC103336052, LOC103322540, LOC103342015, LOC103338974,
LOC103344101, LOC103342426, LOC103336032, LOC103318574, LOC103323279, LOC103327162, LOC103321375, LOC103324128, LOC103329644, LOC103342302, LOC103338362, LOC103330407, LOC103339747, LOC103328825, LOC103322730, LOC103337713, LOC103337910, LOC103336640, LOC103335332, LOC103335566, LOC103328100, LOC103324516, LOC103333824, LOC103318667, LOC103326639,
LOC103341869, LOC103319640, LOC103335362, LOC103341810, LOC107881681, LOC107880460, LOC103328422, LOC103329146, LOC103331354, LOC103338808, LOC103342634, LOC103320586, LOC103338265, LOC107881697, LOC103336885, LOC103340288, LOC103337200, LOC103343099, LOC103342287, LOC107881689, LOC103343703, LOC103328348, LOC103322274, LOC103320217, LOC103331979,
LOC103333519, LOC103336172, LOC103323797, LOC103343822, LOC103331231, LOC103327874, LOC103324060, LOC107880377, LOC103336977, LOC103344507, LOC107881677, LOC103341734, LOC103330360, LOC103328247, LOC103320472, LOC103326232, LOC103333317, LOC103323012, LOC103337610, LOC103337729, LOC103337767, LOC103341834, LOC103330293, LOC107882012, LOC103336206,
LOC103337053, LOC103327582, LOC103327229, LOC103341325, LOC103332111, LOC103332974, LOC103342196, LOC103335148, LOC103323946, LOC103333649, LOC103339291, LOC103330198, LOC107880875, LOC103322677, LOC103339606, LOC103337842, LOC103335549, TRNAA-AGC, LOC103322998, LOC103342454, LOC103340856, LOC103341985, LOC103324348, LOC103331689, LOC103342992,
LOC103320142, LOC103334857, LOC103344653, LOC103343693, LOC103343039, LOC103319445, LOC103343462, LOC107881407, LOC103319738, LOC103323490, LOC103322281, LOC103336731, LOC103328544, LOC103323701, LOC103320262, LOC103342191, LOC103334768, LOC103329279, LOC103328197, LOC103319732, LOC103323959, LOC103325092, LOC103337262, LOC103328229, LOC103331030,
LOC103338060, LOC103343269, LOC103336975, LOC103341059, LOC103336307, LOC103336924, LOC103326959, LOC103338203, LOC103331734, LOC103335243, LOC103321741, LOC103319399, LOC103338922, LOC103332973, LOC103326790, LOC103321640, LOC103327523, LOC103341790, LOC103326791, LOC103321237, LOC103329020, LOC103336059, LOC103324034, LOC103338768, LOC103324775,
LOC103334721, LOC107880468, LOC103330466, LOC103338672, LOC107880971, LOC103319881, LOC103319316, LOC103331520, LOC103330973, LOC103328609, LOC103323816, LOC103341010, LOC103320159, LOC103331346, LOC103324230, LOC103342181, LOC103335433, LOC103335868, LOC103341451, LOC103328416, LOC103337447, LOC103324139, LOC103337261, LOC103322054, LOC103339820,
LOC103340973, LOC103342546, LOC103320831, LOC107881494, LOC103324538, LOC103340560, LOC103326964, LOC103322139, LOC103323941, LOC103322947, LOC103331940, LOC103319212, LOC103333803, LOC103334006, LOC103320587, LOC103324321, LOC107881262, LOC103340146, LOC103326886, LOC103318607, LOC103330798, LOC103327183, LOC103333699, LOC103343465, LOC103327961,
LOC103337067, LOC103344578, LOC103344619, LOC107881404, LOC103329060, LOC103337140, LOC107880399, LOC103320638, LOC103335654, LOC103344163, LOC103336173, LOC103336894, LOC103319172, LOC103324512, LOC103328204, LOC103318579, LOC103337011, LOC103338063, LOC103341389, LOC103335102, LOC107882065, LOC107880736, LOC103332755, LOC103335421, LOC103331099,
LOC103332871, LOC103340349, LOC103326833, LOC103323874, LOC103326178, LOC103322894, LOC103322817, LOC103335664, LOC103324736, LOC103320316, LOC103337002, LOC103328509, LOC103325352, LOC103338645, LOC103328427, TRNAG-UCC, LOC103326537, LOC103326764, LOC103335984, LOC103342230, LOC103329083, LOC103337191, LOC103338221, LOC103326321, LOC103323819,
LOC103331050, LOC103343972, LOC103343068, LOC107881828, LOC103324517, LOC103336734, LOC103332898, LOC103343304, LOC103332539, LOC103342638, LOC103342859, LOC103335499, LOC103320260, LOC103335636, LOC103342411, LOC103344655, LOC103326658, LOC103320669, LOC103320336, LOC103344618, LOC103340411, LOC103329845, LOC103318840, LOC103342895, LOC103342325

Regulon: LOC103340190 targets
Product: NAC domain-containing protein 37-like
